Organism: Glycine max
Source: MapMan bin assignment (MapMan store resource 533)

Genes assigned to this bin (2):
- LOC100793628 (15.4 kDa class V heat shock protein)
- LOC102663230 (15.4 kDa class V heat shock protein-like)

MapMan bin: Protein homeostasis > protein quality control > smallHsp holdase chaperone activities > class-C-V protein
Identifier: 19.1.8.5
Parent bin: Protein homeostasis > protein quality control > smallHsp holdase chaperone activities
